DNA replication - Rickettsia massiliae MTU5
KEGG pathway rms03030
Organism: Rickettsia massiliae MTU5 (Prokaryotes > Bacteria > Alphaproteobacteria > Rickettsia)
Projected from a reference pathway through KEGG orthologs, so not all of it need apply to this organism.
Class: Genetic Information Processing > Replication and repair

A complex network of interacting proteins and enzymes is required for DNA replication. Generally, DNA replication follows a multistep enzymatic pathway. At the DNA replication fork, a DNA helicase (DnaB or MCM complex) precedes the DNA synthetic machinery and unwinds the duplex parental DNA in cooperation with the SSB or RPA. On the leading strand, replication occurs continuously in a 5 to 3 direction, whereas on the lagging strand, DNA replication occurs discontinuously by synthesis and joining of short Okazaki fragments. In prokaryotes, the leading strand replication apparatus consists of a DNA polymerase (pol III core), a sliding clamp (beta), and a clamp loader (gamma delta complex). The DNA primase (DnaG) is needed to form RNA primers. Normally, during replication of the lagging-strand DNA template, an RNA primer is removed either by an RNase H or by the 5 to 3 exonuclease activity of DNA pol I, and the DNA ligase joins the Okazaki fragments. In eukaryotes, three DNA polymerases (alpha, delta, and epsilon) have been identified. DNA primase forms a permanent complex with DNA polymerase alpha. PCNA and RFC function as a clamp and a clamp loader. FEN 1 and RNase H1 remove the RNA from the Okazaki fragments and DNA ligase I joins the DNA.

Genes:
* ligA (RMA_1131): DNA ligase, NAD-dependent [K01972; EC 6.5.1.2]
* dnaB (RMA_0840): Replicative DNA helicase [K02314; EC 5.6.2.3]
* dnaG (RMA_1376): DNA primase [K02316; EC 2.7.7.101]
* dnaE (RMA_1228): DNA polymerase III alpha chain [K02337; EC 2.7.7.7]
* dnaN (RMA_0600): DNA polymerase III beta chain [K02338; EC 2.7.7.7]
* holC (RMA_1359): DNA polymerase III chi subunit HolC [K02339; EC 2.7.7.7]
* holA (RMA_0252): DNA polymerase III, delta subunit [K02340; EC 2.7.7.7]
* holB (RMA_0222): DNA polymerase III delta subunit [K02341; EC 2.7.7.7]
* dnaQ (RMA_1149): DNA polymerase III epsilon chain [K02342; EC 2.7.7.7]
* dnaX (RMA_1370): DNA polymerase III gamma and tau chains [K02343; EC 2.7.7.7]
* ssb (RMA_1320): single-strand DNA-binding protein [K03111]
* rnhA (RMA_1145): Ribonuclease H [K03469; EC 3.1.26.4]
* rnhB (RMA_0272): Ribonuclease HII [K03470; EC 3.1.26.4]
